Phosphatidylcholine biosynthesis in Takifugu rubripes

Class: Phospholipid metabolism. Proteins placed by automatic annotation (unreviewed entries).

Sub-pathway: phosphatidylcholine from phosphocholine
Step 1 of 2: choline-phosphate cytidylyltransferase (EC 2.7.7.15). Genes: pcyt1aa (H2RN99), LOC101065897 (H2T8I8), LOC101062999 (H2V2B9)
  phosphocholine + CTP + H(+) = CDP-choline + diphosphate [RHEA:18997]

Not placed at a step:
Member: phosphatidylethanolamine N-methyltransferase (EC 2.1.1.17); phosphatidyl-N-methylethanolamine N-methyltransferase (EC 2.1.1.71). Genes: PEMT (A0A674MLR3)
  a 1,2-diacyl-sn-glycero-3-phosphoethanolamine + S-adenosyl-L-methionine = a 1,2-diacyl-sn-glycero-3-phospho-N-methylethanolamine + S-adenosyl-L-homocysteine + H(+) [RHEA:11164]
  a 1,2-diacyl-sn-glycero-3-phospho-N,N-dimethylethanolamine + S-adenosyl-L-methionine = a 1,2-diacyl-sn-glycero-3-phosphocholine + S-adenosyl-L-homocysteine + H(+) [RHEA:32739]
  a 1,2-diacyl-sn-glycero-3-phospho-N-methylethanolamine + S-adenosyl-L-methionine = a 1,2-diacyl-sn-glycero-3-phospho-N,N-dimethylethanolamine + S-adenosyl-L-homocysteine + H(+) [RHEA:32735]
Member: phosphatidylethanolamine N-methyltransferase (EC 2.1.1.17); phosphatidyl-N-methylethanolamine N-methyltransferase (EC 2.1.1.71). Genes: PEMT (H2V443)
  a 1,2-diacyl-sn-glycero-3-phosphoethanolamine + S-adenosyl-L-methionine = a 1,2-diacyl-sn-glycero-3-phospho-N-methylethanolamine + S-adenosyl-L-homocysteine + H(+) [RHEA:11164]
  a 1,2-diacyl-sn-glycero-3-phospho-N,N-dimethylethanolamine + S-adenosyl-L-methionine = a 1,2-diacyl-sn-glycero-3-phosphocholine + S-adenosyl-L-homocysteine + H(+) [RHEA:32739]
  a 1,2-diacyl-sn-glycero-3-phospho-N-methylethanolamine + S-adenosyl-L-methionine = a 1,2-diacyl-sn-glycero-3-phospho-N,N-dimethylethanolamine + S-adenosyl-L-homocysteine + H(+) [RHEA:32735]
  1,2-di-(9Z-octadecenoyl)-sn-glycero-3-phospho-N-methylethanolamine + S-adenosyl-L-methionine = 1,2-di-(9Z-octadecenoyl)-sn-glycero-3-phospho-N,N-dimethylethanolamine + S-adenosyl-L-homocysteine + H(+) [RHEA:46112]
  1-hexadecanoyl-2-(4Z,7Z,10Z,13Z,16Z,19Z-docosahexaenoyl)-sn-glycero-3-phospho-N,N-dimethylethanolamine + S-adenosyl-L-methionine = 1-hexadecanoyl-2-(4Z,7Z,10Z,13Z,16Z,19Z-docosahexaenoyl)-sn-glycero-3-phosphocholine + S-adenosyl-L-homocysteine + H(+) [RHEA:70771]
  1,2-di-(9Z,12Z-octadecadienoyl)-sn-glycero-3-phospho-N-methylethanolamine + S-adenosyl-L-methionine = 1,2-di-(9Z,12Z-octadecadienoyl)-sn-glycero-3-phospho-N,N-dimethylethanolamine + S-adenosyl-L-homocysteine + H(+) [RHEA:70743]
  1-hexadecanoyl-2-(4Z,7Z,10Z,13Z,16Z,19Z-docosahexaenoyl)-sn-glycero-3-phosphoethanolamine + S-adenosyl-L-methionine = 1-hexadecanoyl-2-(4Z,7Z,10Z,13Z,16Z,19Z-docosahexaenoyl)-sn-glycero-3-phospho-N-methylethanolamine + S-adenosyl-L-homocysteine + H(+) [RHEA:70763]
  1,2-di-(9Z,12Z,15Z-octadecatrienoyl)-sn-glycero-3-phospho-N,N-dimethylethanolamine + S-adenosyl-L-methionine = 1,2-di-(9Z,12Z,15Z-octadecatrienoyl)-sn-glycero-3-phosphocholine + S-adenosyl-L-homocysteine + H(+) [RHEA:70759]
  1,2-di-(9Z-octadecenoyl)-sn-glycero-3-phosphoethanolamine + S-adenosyl-L-methionine = 1,2-di-(9Z-octadecenoyl)-sn-glycero-3-phospho-N-methylethanolamine + S-adenosyl-L-homocysteine + H(+) [RHEA:70619]
  1,2-di-(9Z,12Z-octadecadienoyl)-sn-glycero-3-phosphoethanolamine + S-adenosyl-L-methionine = 1,2-di-(9Z,12Z-octadecadienoyl)-sn-glycero-3-phospho-N-methylethanolamine + S-adenosyl-L-homocysteine + H(+) [RHEA:70739]
  1,2-di-(9Z-octadecenoyl)-sn-glycero-3-phospho-N,N-dimethylethanolamine + S-adenosyl-L-methionine = 1,2-di-(9Z-octadecenoyl)-sn-glycero-3-phosphocholine + S-adenosyl-L-homocysteine + H(+) [RHEA:70623]
  1,2-di-(9Z,12Z,15Z-octadecatrienoyl)-sn-glycero-3-phospho-N-methylethanolamine + S-adenosyl-L-methionine = 1,2-di-(9Z,12Z,15Z-octadecatrienoyl)-sn-glycero-3-phospho-N,N-dimethylethanolamine + S-adenosyl-L-homocysteine + H(+) [RHEA:70755]
  1-hexadecanoyl-2-(4Z,7Z,10Z,13Z,16Z,19Z-docosahexaenoyl)-sn-glycero-3-phospho-N-methylethanolamine + S-adenosyl-L-methionine = 1-hexadecanoyl-2-(4Z,7Z,10Z,13Z,16Z,19Z-docosahexaenoyl)-sn-glycero-3-phospho-N,N-dimethylethanolamine + S-adenosyl-L-homocysteine + H(+) [RHEA:70767]
  1,2-di-(9Z,12Z-octadecadienoyl)-sn-glycero-3-phospho-N,N-dimethylethanolamine + S-adenosyl-L-methionine = 1,2-di-(9Z,12Z-octadecadienoyl)-sn-glycero-3-phosphocholine + S-adenosyl-L-homocysteine + H(+) [RHEA:70747]
  1,2-di-(9Z,12Z,15Z-octadecatrienoyl)-sn-glycero-3-phosphoethanolamine + S-adenosyl-L-methionine = 1,2-di-(9Z,12Z,15Z-octadecatrienoyl)-sn-glycero-3-phospho-N-methylethanolamine + S-adenosyl-L-homocysteine + H(+) [RHEA:70751]
Member: phosphatidylethanolamine N-methyltransferase (EC 2.1.1.17); phosphatidyl-N-methylethanolamine N-methyltransferase (EC 2.1.1.71). Genes: PEMT (A0A674PAD4)
  a 1,2-diacyl-sn-glycero-3-phosphoethanolamine + S-adenosyl-L-methionine = a 1,2-diacyl-sn-glycero-3-phospho-N-methylethanolamine + S-adenosyl-L-homocysteine + H(+) [RHEA:11164]
  a 1,2-diacyl-sn-glycero-3-phospho-N,N-dimethylethanolamine + S-adenosyl-L-methionine = a 1,2-diacyl-sn-glycero-3-phosphocholine + S-adenosyl-L-homocysteine + H(+) [RHEA:32739]
  a 1,2-diacyl-sn-glycero-3-phospho-N-methylethanolamine + S-adenosyl-L-methionine = a 1,2-diacyl-sn-glycero-3-phospho-N,N-dimethylethanolamine + S-adenosyl-L-homocysteine + H(+) [RHEA:32735]
  1,2-di-(9Z,12Z,15Z-octadecatrienoyl)-sn-glycero-3-phosphoethanolamine + S-adenosyl-L-methionine = 1,2-di-(9Z,12Z,15Z-octadecatrienoyl)-sn-glycero-3-phospho-N-methylethanolamine + S-adenosyl-L-homocysteine + H(+) [RHEA:70751]
  1,2-di-(9Z,12Z-octadecadienoyl)-sn-glycero-3-phosphoethanolamine + S-adenosyl-L-methionine = 1,2-di-(9Z,12Z-octadecadienoyl)-sn-glycero-3-phospho-N-methylethanolamine + S-adenosyl-L-homocysteine + H(+) [RHEA:70739]
  1-hexadecanoyl-2-(4Z,7Z,10Z,13Z,16Z,19Z-docosahexaenoyl)-sn-glycero-3-phosphoethanolamine + S-adenosyl-L-methionine = 1-hexadecanoyl-2-(4Z,7Z,10Z,13Z,16Z,19Z-docosahexaenoyl)-sn-glycero-3-phospho-N-methylethanolamine + S-adenosyl-L-homocysteine + H(+) [RHEA:70763]
  1,2-di-(9Z,12Z,15Z-octadecatrienoyl)-sn-glycero-3-phospho-N,N-dimethylethanolamine + S-adenosyl-L-methionine = 1,2-di-(9Z,12Z,15Z-octadecatrienoyl)-sn-glycero-3-phosphocholine + S-adenosyl-L-homocysteine + H(+) [RHEA:70759]
  1,2-di-(9Z,12Z-octadecadienoyl)-sn-glycero-3-phospho-N-methylethanolamine + S-adenosyl-L-methionine = 1,2-di-(9Z,12Z-octadecadienoyl)-sn-glycero-3-phospho-N,N-dimethylethanolamine + S-adenosyl-L-homocysteine + H(+) [RHEA:70743]
  1,2-di-(9Z-octadecenoyl)-sn-glycero-3-phospho-N,N-dimethylethanolamine + S-adenosyl-L-methionine = 1,2-di-(9Z-octadecenoyl)-sn-glycero-3-phosphocholine + S-adenosyl-L-homocysteine + H(+) [RHEA:70623]
  1,2-di-(9Z-octadecenoyl)-sn-glycero-3-phospho-N-methylethanolamine + S-adenosyl-L-methionine = 1,2-di-(9Z-octadecenoyl)-sn-glycero-3-phospho-N,N-dimethylethanolamine + S-adenosyl-L-homocysteine + H(+) [RHEA:46112]
  1,2-di-(9Z,12Z,15Z-octadecatrienoyl)-sn-glycero-3-phospho-N-methylethanolamine + S-adenosyl-L-methionine = 1,2-di-(9Z,12Z,15Z-octadecatrienoyl)-sn-glycero-3-phospho-N,N-dimethylethanolamine + S-adenosyl-L-homocysteine + H(+) [RHEA:70755]
  1-hexadecanoyl-2-(4Z,7Z,10Z,13Z,16Z,19Z-docosahexaenoyl)-sn-glycero-3-phospho-N,N-dimethylethanolamine + S-adenosyl-L-methionine = 1-hexadecanoyl-2-(4Z,7Z,10Z,13Z,16Z,19Z-docosahexaenoyl)-sn-glycero-3-phosphocholine + S-adenosyl-L-homocysteine + H(+) [RHEA:70771]
  1,2-di-(9Z,12Z-octadecadienoyl)-sn-glycero-3-phospho-N,N-dimethylethanolamine + S-adenosyl-L-methionine = 1,2-di-(9Z,12Z-octadecadienoyl)-sn-glycero-3-phosphocholine + S-adenosyl-L-homocysteine + H(+) [RHEA:70747]
  1-hexadecanoyl-2-(4Z,7Z,10Z,13Z,16Z,19Z-docosahexaenoyl)-sn-glycero-3-phospho-N-methylethanolamine + S-adenosyl-L-methionine = 1-hexadecanoyl-2-(4Z,7Z,10Z,13Z,16Z,19Z-docosahexaenoyl)-sn-glycero-3-phospho-N,N-dimethylethanolamine + S-adenosyl-L-homocysteine + H(+) [RHEA:70767]
  1,2-di-(9Z-octadecenoyl)-sn-glycero-3-phosphoethanolamine + S-adenosyl-L-methionine = 1,2-di-(9Z-octadecenoyl)-sn-glycero-3-phospho-N-methylethanolamine + S-adenosyl-L-homocysteine + H(+) [RHEA:70619]
